Cytoskeleton in muscle cells - Physeter macrocephalus (sperm whale)
KEGG pathway pcad04820
Organism: Physeter macrocephalus (sperm whale) (Eukaryotes > Animals > Mammals > Artiodactyla)
The steps and any description are KEGG's general ones. This genome's genes are matched to them by orthology.
Class: Cellular Processes > Cell motility

Genes
- AMPD2 (102973347): AMP deaminase 2 isoform X4 [K01490; EC 3.5.4.6]
- AMPD1 (102983290): AMP deaminase 1 isoform X1 [K01490; EC 3.5.4.6]
- 102986395: LOW QUALITY PROTEIN: AMP deaminase 3 [K01490; EC 3.5.4.6]
- 102981487: sodium/potassium-transporting ATPase subunit alpha-2 isoform X2 [K01539; EC 7.2.2.13]
- 102982135: LOW QUALITY PROTEIN: sodium/potassium-transporting ATPase subunit alpha-4 [K01539; EC 7.2.2.13]
- ATP1A1 (102983659): sodium/potassium-transporting ATPase subunit alpha-1 isoform X1 [K01539; EC 7.2.2.13]
- ATP1A3 (102985775): sodium/potassium-transporting ATPase subunit alpha-3 [K01539; EC 7.2.2.13]
- ATP1B3 (102981290): sodium/potassium-transporting ATPase subunit beta-3 [K01540]
- ATP1B2 (102985944): sodium/potassium-transporting ATPase subunit beta-2 [K01540]
- ATP1B1 (102988537): sodium/potassium-transporting ATPase subunit beta-1 isoform X1 [K01540]
- ATP1B4 (102988723): protein ATP1B4 isoform X1 [K01540]
- ENO3 (102980830): beta-enolase isoform X1 [K01689; EC 4.2.1.11]
- ENO1 (102981575): alpha-enolase isoform X1 [K01689; EC 4.2.1.11]
- ENO2 (102984562): gamma-enolase isoform X4 [K01689; EC 4.2.1.11]
- FMN2 (102983379): formin 2 [K02184]
- DAAM1 (102981215): disheveled-associated activator of morphogenesis 1 isoform X2 [K04512]
- DAAM2 (102982891): disheveled-associated activator of morphogenesis 2 [K04512]
- COMP (102975576): cartilage oligomeric matrix protein [K04659]
- THBS4 (102977227): thrombospondin-4 [K04659]
- THBS2 (102979827): thrombospondin-2 isoform X1 [K04659]
- THBS3 (102986739): thrombospondin-3 isoform X1 [K04659]
- DCN (102976387): decorin [K04660]
- LAMA2 (102981656): laminin subunit alpha-2 [K05637]
- LAMA1 (102992685): laminin subunit alpha-1 [K05637]
- ACTG1 (102988048): actin, cytoplasmic 2 [K05692]
- 102988905: actin, cytoplasmic 1 [K05692]
- 112063645: actin, cytoplasmic 1 isoform X2 [K05692]
- VCL (102983025): vinculin isoform X2 [K05700]
- FN1 (102978142): fibronectin isoform X1 [K05717]
- ITGB1 (102984702): integrin beta-1 isoform X2 [K05719]
- 102995144: myosin light chain 1 [K05738]
- 112065101: myosin light chain 1 [K05738]
- 102981261: diaphanous 1 [K05740]
- DIAPH2 (102996996): diaphanous 2 [K05741]
- DIAPH3 (102990952): diaphanous 3 [K05745]
- TNNC1 (102985457): troponin C, slow skeletal and cardiac muscles [K05865]
- SPTBN4 (102979682): spectrin beta, non-erythrocytic 1/4/5 [K06115]
- SPTBN1 (102988891): spectrin beta, non-erythrocytic 1/4/5 [K06115]
- SPTBN5 (102991032): spectrin beta, non-erythrocytic 1/4/5 [K06115]
- COL1A2 (102974557): collagen alpha-2(I) chain [K06236]
- COL1A1 (102984195): collagen alpha-1(I) chain [K06236]
- COL4A5 (102975365): collagen alpha-5(IV) chain isoform X1 [K06237]
- COL4A2 (102978518): collagen alpha-2(IV) chain isoform X1 [K06237]
- COL4A1 (102978798): collagen alpha-1(IV) chain [K06237]
- COL4A6 (102984824): collagen alpha-6(IV) chain [K06237]
- COL4A4 (102988692): collagen alpha-4(IV) chain [K06237]
- COL4A3 (102992563): collagen alpha-3(IV) chain [K06237]
- COL6A1 (102976519): collagen alpha-1(VI) chain [K06238]
- COL6A5 (102978896): collagen alpha-5(VI) chain [K06238]
- 102979304: collagen type VI alpha [K06238]
- COL6A6 (102984497): collagen alpha-6(VI) chain [K06238]
- COL6A3 (102986665): collagen alpha-3(VI) chain isoform X1 [K06238]
- COL6A2 (102987169): collagen alpha-2(VI) chain isoform X1 [K06238]
- AGRN (102987218): agrin isoform X1 [K06254]
- HSPG2 (102979982): basement membrane-specific heparan sulfate proteoglycan core protein [K06255]
- SDC1 (102985892): syndecan-1 isoform X1 [K06257]
- DAG1 (102980567): dystroglycan 1 isoform X1 [K06265]
- TLN2 (102985630): talin-2 [K06271]
- 102990722: talin [K06271]
- ZYX (102982140): zyxin [K06273]
- ITGA2B (102994051): integrin alpha-IIb isoform X5 [K06476]
- ITGA1 (102976588): integrin alpha-1 isoform X1 [K06480]
- ITGA2 (102977795): integrin alpha-2 [K06481]
- ITGA3 (102982420): integrin alpha-3 isoform X2 [K06482]
- ITGA4 (102977938): integrin alpha-4 [K06483]
- ITGA5 (102983046): integrin alpha-5 [K06484]
- ITGA6 (102993444): integrin alpha-6 isoform X2 [K06485]
- ITGAV (102980851): integrin alpha-V [K06487]
- ITGB3 (102988740): integrin beta-3 isoform X2 [K06493]
- ITGB4 (102985278): integrin beta-4 isoform X3 [K06525]
- ITGA7 (102980052): integrin alpha-7 isoform X6 [K06583]
- ITGA8 (102990518): integrin alpha-8 isoform X1 [K06584]
- ITGA9 (102978662): integrin alpha-9 isoform X1 [K06585]
- ITGA10 (102983262): LOW QUALITY PROTEIN: integrin alpha-10 [K06586]
- ITGA11 (102994576): integrin alpha-11 isoform X1 [K06587]
- ITGB5 (102995205): integrin beta-5 [K06588]
- ITGB6 (102992382): integrin beta-6 isoform X1 [K06589]
- ITGB7 (102976793): integrin beta-7 [K06590]
- ITGB8 (102982672): integrin beta-8 [K06591]
- VCAN (102982766): versican core protein [K06793]
- FBN1 (102990826): fibrillin-1 [K06825]
- NID1 (102981202): nidogen (entactin) [K06826]
- NID2 (102981594): nidogen (entactin) [K06826]
- DSG2 (102990916): desmoglein 2 [K07597]
- 102976649: desmocollin 2 [K07601]
- VIM (102989488): vimentin [K07606]
- DES (102980525): desmin isoform X1 [K07610]
- LMNB1 (102981706): lamin-B1 [K07611]
- LMNB2 (102995268): lamin-B2 [K07611]
- BGN (102988443): biglycan [K08118]
- COL9A1 (102974331): collagen alpha-1(IX) chain [K08131]
- COL9A3 (102975888): collagen alpha-3(IX) chain [K08131]
- COL9A2 (102989754): LOW QUALITY PROTEIN: collagen alpha-2(IX) chain [K08131]
- CAPN3 (102985687): calpain-3 isoform X7 [K08573; EC 3.4.22.54]
- ANK2 (102973953): ankyrin-2 [K09255]
- ANK3 (102977868): ankyrin-3 [K09259]
- TPM3 (102987698): tropomyosin alpha-3 chain isoform X4 [K09290]
- CSRP1 (102984756): cysteine and glycine-rich protein 1 [K09377]
- CSRP2 (102986134): cysteine and glycine-rich protein 2 [K09377]
- CSRP3 (102991424): cysteine and glycine-rich protein 3 [K09377]
- JUP (102988803): junction plakoglobin [K10056]
- MYL2 (102983557): myosin regulatory light chain 2, ventricular/cardiac muscle isoform [K10351]
- MYH10 (102974680): myosin-10 [K10352]
- MYH14 (102975034): myosin-14 [K10352]
- MYH9 (102984553): myosin-9 [K10352]
- ACTA1 (102976743): actin, alpha skeletal muscle [K10354]
- 102978759: LOW QUALITY PROTEIN: F-actin-capping protein subunit alpha-1-like [K10364]
- CAPZA3 (102987297): F-actin-capping protein subunit alpha-3 [K10364]
- CAPZA2 (102987809): F-actin-capping protein subunit alpha-2 [K10364]
- CAPZA1 (102988639): F-actin-capping protein subunit alpha-1 [K10364]
- 112064330: LOW QUALITY PROTEIN: F-actin-capping protein subunit alpha-1-like [K10364]
- CAPZB (102978446): F-actin-capping protein subunit beta isoform X3 [K10365]
- TMOD3 (102980236): tropomodulin [K10370]
- TMOD2 (102981503): tropomodulin [K10370]
- TMOD4 (102985915): tropomodulin [K10370]
- TMOD1 (102995193): tropomodulin [K10370]
- TNNI1 (102984102): troponin I, slow skeletal muscle [K10371]
- TNNT1 (102986421): troponin T, slow skeletal muscle isoform X1 [K10372]
- TPM1 (102986180): tropomyosin alpha-1 chain isoform X2 [K10373]
- 102975708: tropomyosin 2 [K10374]
- TPM2 (102988158): tropomyosin beta chain isoform X2 [K10374]
- TPM4 (102992634): tropomyosin alpha-4 chain isoform X1 [K10375]
- DSP (102986031): desmoplakin [K10381]
- PLEC (102989860): plectin [K10388]
- TRIM54 (102975344): tripartite motif-containing protein 54 isoform X1 [K10653]
- TRIM55 (102990965): tripartite motif-containing protein 55 isoform X1 [K10654]
- TRIM63 (102975358): E3 ubiquitin-protein ligase TRIM63 isoform X1 [K10655; EC 2.3.2.27]
- TNNC2 (102996114): troponin C, skeletal muscle [K12042]
- TNNI2 (102976404): troponin I, fast skeletal muscle [K12043]
- TNNI3 (102986127): troponin I, cardiac muscle isoform X2 [K12044]
- TNNT2 (102987963): troponin T, cardiac muscle isoform X1 [K12045]
- TNNT3 (102973617): troponin T, fast skeletal muscle isoform X7 [K12046]
- ACTC1 (102996486): actin, alpha cardiac muscle 1 [K12314]
- ACTG2 (102981804): actin, gamma-enteric smooth muscle isoform X1 [K12315]
- MYBPC1 (102977199): myosin-binding protein C, slow-type [K12557]
- MYBPC2 (102976011): myosin-binding protein C, fast-type [K12558]
- SGCD (102996913): delta-sarcoglycan [K12563]
- SGCG (102979408): gamma-sarcoglycan [K12564]
- SGCA (102983909): alpha-sarcoglycan isoform X3 [K12565]
- SGCB (102991280): beta-sarcoglycan [K12566]
- TTN (102978588): titin [K12567; EC 2.7.11.1]
- 102974892: myosin-binding protein C, cardiac-type [K12568]
- 114487947: myosin-binding protein C, cardiac-type [K12568]
- EMD (102988035): emerin isoform X1 [K12569]
- LMNA (102977546): lamin isoform X1 [K12641]
- PKP2 (102974722): plakophilin 2 [K12642]
- MYL3 (102978650): myosin light chain 3 [K12749]
- MYL4 (102988459): myosin light chain 4 isoform X2 [K12750]
- MYL5 (102985354): myosin light chain 5 [K12753]
- MYL7 (102975231): myosin regulatory light chain 2, atrial isoform [K12754]
- MYL9 (102985793): myosin regulatory light polypeptide 9 [K12755]
- MYL11 (102996446): myosin regulatory light chain 11 [K12758]
- FHL1 (102995401): four and a half LIM domains protein 1 isoform X1 [K14365]
- FHL2 (102978939): four and a half LIM domains protein 2 [K14380]
- SDC2 (102978350): syndecan-2 isoform X1 [K16336]
- SDC3 (102988068): syndecan 3 [K16337]
- SDC4 (102990020): syndecan-4 [K16338]
- THBS1 (102995420): thrombospondin-1 [K16857]
- FBLN2 (102981178): fibulin 1/2 [K17307]
- FBLN1 (102981197): fibulin 1/2 [K17307]
- OBSCN (102978634): obscurin [K17531; EC 2.7.11.1]
- 102978583: myosin heavy chain 6/7 [K17751]
- MYH6 (102979950): myosin-6 isoform X1 [K17751]
- 114487067: myosin heavy chain 6/7 [K17751]
- NEB (102976152): nebulin [K18267]
- SYNE1 (102978147): nesprin-1 isoform X2 [K19326]
- SYNE2 (102984118): nesprin-2 isoform X2 [K19346]
- 102980838: SUN domain-containing protein 2 [K19347]
- SUN1 (102984126): SUN domain-containing protein 1 [K19347]
- LBR (102981747): delta(14)-sterol reductase LBR [K19532; EC 1.3.1.70]
- COL3A1 (102977247): collagen alpha-1(III) chain [K19720]
- COL24A1 (102974153): collagen alpha-1(XXIV) chain [K19721]
- COL5A3 (102974832): collagen alpha-3(V) chain [K19721]
- COL5A2 (102976978): collagen alpha-2(V) chain [K19721]
- 102983342: collagen alpha-1(XXVII) chain [K19721]
- COL11A1 (102984311): collagen alpha-1(XI) chain isoform X1 [K19721]
- COL5A1 (102992871): collagen alpha-1(V) chain [K19721]
- COL11A2 (102995996): collagen alpha-2(XI) chain isoform X1 [K19721]
- COL27A1 (114486840): collagen alpha-1(XXVII) chain [K19721]
- 102973773: PDZ and LIM domain protein 5/6/7 [K19867]
- PDLIM7 (102989882): PDZ and LIM domain protein 5/6/7 [K19867]
- PDLIM5 (102992244): PDZ and LIM domain protein 5/6/7 [K19867]
- LDB3 (114483911): PDZ and LIM domain protein 5/6/7 [K19867]
- MYOT (102981584): myotilin isoform X3 [K19875]
- 102991500: telethonin [K19879]
- ACTN3 (102976451): alpha-actinin-3 [K21073]
- ACTN2 (102993811): alpha-actinin-2 [K21073]
- ANKRD1 (102995577): ankyrin repeat domain-containing protein 1 [K21433]
- ANKRD2 (102984655): ankyrin repeat domain-containing protein 2 isoform X2 [K21434]
- ANKRD23 (102973202): LOW QUALITY PROTEIN: ankyrin repeat domain-containing protein 23 [K21438]
- SYNE3 (102977258): nesprin-3 [K21761]
- MYPN (102992252): myopalladin [K22028]
- LMOD3 (102976500): leiomodin [K22030]
- LMOD2 (102980695): leiomodin [K22030]
- LMOD1 (102989368): leiomodin [K22030]
- SSPN (102984550): sarcospan [K22194]
- FBN3 (102990647): fibrillin 2/3 [K23342]
- FBN2 (102990955): fibrillin 2/3 [K23342]
- PDLIM2 (102973903): PDZ and LIM domain protein 1/2/3/4 [K23353]
- PDLIM3 (102976637): PDZ and LIM domain protein 1/2/3/4 [K23353]
- PDLIM4 (102982137): PDZ and LIM domain protein 1/2/3/4 [K23353]
- PDLIM1 (102988155): PDZ and LIM domain protein 1/2/3/4 [K23353]
- SPTBN2 (102978787): spectrin beta, non-erythrocytic 2 [K23932]
- 102977063: formic-like protein [K23957]
- FMNL2 (102988003): formic-like protein [K23957]
- FMNL1 (102995621): formic-like protein [K23957]
- INF2 (102980968): inverted formin-2 [K23958]
- SNTA1 (102985009): alpha-1-syntrophin isoform X2 [K24063]
- SNTB2 (102976520): beta-2-syntrophin [K24064]
- SNTB1 (102978365): beta-1-syntrophin [K24064]
- 102977467: myosin heavy chain 1/2/3/4/8/13/7B/15 [K24220]
- 102977477: myosin heavy chain 1/2/3/4/8/13/7B/15 [K24220]
- 102989053: myosin heavy chain 1/2/3/4/8/13/7B/15 [K24220]
- 102993832: myosin heavy chain 1/2/3/4/8/13/7B/15 [K24220]
- 102994112: myosin heavy chain 1/2/3/4/8/13/7B/15 [K24220]
- FHL3 (102987540): four and a half LIM domains protein 3 [K24414]
- NRAP (102975137): nebulin-related-anchoring protein [K24421]
- MYBPHL (102978463): myosin-binding protein H [K24494]
- MYBPH (102996485): myosin-binding protein H [K24494]
- 102975554: myomesin [K24495]
- MYOM3 (102983488): myomesin [K24495]
- MYOM1 (102993040): myomesin [K24495]
- NEBL (102991311): nebulette [K25865]
- DTNA (102992322): dystrobrevin alpha isoform X10 [K26998]
- SGCE (102973442): epsilon-sarcoglycan isoform X1 [K27061]
- SGCZ (102978603): zeta-sarcoglycan isoform X1 [K27062]
- XIRP1 (102985082): xin actin-binding repeat-containing protein [K27381]
- XIRP2 (102988283): xin actin-binding repeat-containing protein [K27381]
- CKM (102978628): creatine kinase M-type [K27382; EC 2.7.3.2]
- FLNC (102994181): filamin-C [K27393]
- TMEM43 (112064948): transmembrane protein 43 [K27488]
